A KEGG organism pathway
Organism: Natronoglycomyces albus (Prokaryotes > Bacteria > Actinomycetota > Natronoglycomyces)
Projected from a reference pathway through KEGG orthologs, so not all of it need apply to this organism.

Reaction sequence 1
Step 1: Pantothenate => D-4'-Phosphopantothenate. ATP + Pantothenate <=> ADP + D-4'-Phosphopantothenate (R03018, EC 2.7.1.33). Catalysed by type III pantothenate kinase: JQS30_15450.
Step 2: D-4'-Phosphopantothenate => (R)-4'-Phosphopantothenoyl-L-cysteine. CTP + D-4'-Phosphopantothenate + L-Cysteine <=> CMP + Diphosphate + (R)-4'-Phosphopantothenoyl-L-cysteine (R04231, EC 6.3.2.5). Catalysed by phosphopantothenoylcysteine decarboxylase / phosphopantothenate---cysteine ligase: coaBC (JQS30_06920).
Step 3: (R)-4'-Phosphopantothenoyl-L-cysteine => Pantetheine 4'-phosphate. (R)-4'-Phosphopantothenoyl-L-cysteine <=> Pantetheine 4'-phosphate + CO2 (R03269, EC 4.1.1.36). Catalysed by phosphopantothenoylcysteine decarboxylase / phosphopantothenate---cysteine ligase: coaBC.
Step 4: Pantetheine 4'-phosphate <=> Dephospho-CoA. ATP + Pantetheine 4'-phosphate <=> Diphosphate + Dephospho-CoA (R03035, EC 2.7.7.3). Catalysed by pantetheine-phosphate adenylyltransferase: coaD (JQS30_04550).
Step 5: Dephospho-CoA => CoA. ATP + Dephospho-CoA <=> ADP + CoA (R00130, EC 2.7.1.24). Catalysed by dephospho-CoA kinase: JQS30_08890.

Reaction sequence 2 (genes listed for only part of it)
Step 1: L-Valine <=> 3-Methyl-2-oxobutanoic acid. L-Valine + 2-Oxoglutarate <=> 3-Methyl-2-oxobutanoic acid + L-Glutamate (R01214, EC 2.6.1.42). Catalysed by branched-chain amino acid aminotransferase: JQS30_08670.
Step 2: 3-Methyl-2-oxobutanoic acid => 2-Dehydropantoate. 5,10-Methylenetetrahydrofolate + 3-Methyl-2-oxobutanoic acid + H2O <=> Tetrahydrofolate + 2-Dehydropantoate (R01226, EC 2.1.2.11). Catalysed by 3-methyl-2-oxobutanoate hydroxymethyltransferase: panB (JQS30_05900).
Step 3: 2-Dehydropantoate <=> (R)-Pantoate. Reaction R02472. No gene is listed for this step.
Step 4: New starting compound: L-Aspartate => beta-Alanine. L-Aspartate <=> beta-Alanine + CO2 (R00489, EC 4.1.1.11). Catalysed by aspartate 1-decarboxylase: JQS30_15470.
Step 5: (R)-Pantoate + beta-Alanine => Pantothenate. ATP + (R)-Pantoate + beta-Alanine <=> AMP + Diphosphate + Pantothenate (R02473, EC 6.3.2.1). Catalysed by pantoate--beta-alanine ligase: JQS30_15475.

Further reactions
3-Aminopropanal => beta-Alanine. 3-Aminopropanal + NAD+ + H2O <=> beta-Alanine + NADH + H+ (R00904, EC 1.2.1.3). Catalysed by aldehyde dehydrogenase (NAD+): JQS30_02110, JQS30_16050.
CoA + Apo-[acyl-carrier protein] => Acyl-carrier protein + Adenosine 3',5'-bisphosphate. CoA + Apo-[acyl-carrier protein] <=> Adenosine 3',5'-bisphosphate + Acyl-carrier protein (R01625, EC 2.7.8.7, 2.7.8.-). Catalysed by holo-[acyl-carrier protein] synthase: JQS30_01055; 4'-phosphopantetheinyl transferase: JQS30_09130.
Pyruvate => (S)-2-Acetolactate. (S)-2-Acetolactate + CO2 <=> 2 Pyruvate (R00226, EC 2.2.1.6). Catalysed by acetolactate synthase I/II/III large subunit: JQS30_05740; acetolactate synthase I/III small subunit: ilvN (JQS30_05745).
(S)-2-Acetolactate => (R)-2,3-Dihydroxy-3-methylbutanoate. (R)-2,3-Dihydroxy-3-methylbutanoate + NADP+ <=> (S)-2-Acetolactate + NADPH + H+ (R04439, EC 1.1.1.86). Catalysed by ketol-acid reductoisomerase: ilvC (JQS30_05750).
(R)-2,3-Dihydroxy-3-methylbutanoate => 3-Methyl-2-oxobutanoic acid. (R)-2,3-Dihydroxy-3-methylbutanoate <=> 3-Methyl-2-oxobutanoic acid + H2O (R04441, EC 4.2.1.9). Catalysed by dihydroxy-acid dehydratase: ilvD (JQS30_05725).
Pantetheine => Pantetheine 4'-phosphate. ATP + Pantetheine <=> ADP + Pantetheine 4'-phosphate (R02971, EC 2.7.1.33). Catalysed by type III pantothenate kinase: JQS30_15450.
N-((R)-Pantothenoyl)-L-cysteine => (R)-4'-Phosphopantothenoyl-L-cysteine. ATP + N-((R)-Pantothenoyl)-L-cysteine <=> ADP + (R)-4'-Phosphopantothenoyl-L-cysteine (R04391, EC 2.7.1.33). Catalysed by type III pantothenate kinase: JQS30_15450.

The pathway described above: Pantothenate and CoA biosynthesis - Natronoglycomyces albus
KEGG pathway nav00770
Class: Metabolism > Metabolism of cofactors and vitamins

Modules complete in this genome
Valine/isoleucine biosynthesis, pyruvate => valine / 2-oxobutanoate => isoleucine (M00019)
Coenzyme A biosynthesis, pantothenate => CoA (M00120)
